MapMan bin: Protein homeostasis > ubiquitin-proteasome system > 26S proteasome > 20S core particle > alpha-type components > component alpha type-2
Species: Zostera marina
Database: MapMan bin assignment (PLAZA 5.0)
Identifier: 19.2.5.1.1.2
Parent bin: Protein homeostasis > ubiquitin-proteasome system > 26S proteasome > 20S core particle > alpha-type components

Genes assigned to this bin (1):
- Zosma01g21460
